A KEGG organism pathway
Organism: Candidatus Babela massiliensis (Prokaryotes > Bacteria > Bacteria incertae sedis > Babela)
The steps and any description are KEGG's general ones. This genome's genes are matched to them by orthology.
Only part of this genome's gene assignments is listed here.

Reactions
Thiamin diphosphate => Thiamin triphosphate. Thiamin diphosphate + ADP <=> Thiamin triphosphate + AMP (R11319, EC 2.7.4.3). Catalysed by adenylate kinase: adk (BABL1_gene_526).

Name of this pathway: Thiamine metabolism - Candidatus Babela massiliensis
KEGG pathway dpb00730
Class: Metabolism > Metabolism of cofactors and vitamins
